L-methionine biosynthesis via de novo pathway in Hyphomonas jannaschiana VP2

Class: Amino-acid biosynthesis. Proteins placed by automatic annotation (unreviewed entries).

Sub-pathway: L-homocysteine from O-succinyl-L-homoserine
Step 1 of 1. Genes: metZ (HJA_15554, A0A059F7M3)
  O-succinyl-L-homoserine + hydrogen sulfide = L-homocysteine + succinate [RHEA:27826]

Sub-pathway: L-homoserine from L-aspartate
Step 1 of 3: aspartate kinase (EC 2.7.2.4). Genes: HJA_07307 (A0A059FEM2)
  L-aspartate + ATP = 4-phospho-L-aspartate + ADP [RHEA:23776]
Step 2 of 3: aspartate-semialdehyde dehydrogenase (EC 1.2.1.11). Genes: asd (HJA_09064, A0A059FD88), asd (HJA_02510, A0A059FL56)
  L-aspartate 4-semialdehyde + phosphate + NADP(+) = 4-phospho-L-aspartate + NADPH + H(+) [RHEA:24284]

Sub-pathway: L-methionine from L-homocysteine (MetE route)
Step 1 of 1: 5-methyltetrahydropteroyltriglutamate--homocysteine S-methyltransferase (EC 2.1.1.14). Genes: metE (HJA_04101, A0A059FIL5)
  5-methyltetrahydropteroyltri-L-glutamate + L-homocysteine = tetrahydropteroyltri-L-glutamate + L-methionine [RHEA:21196]

Sub-pathway: L-methionine from L-homocysteine (MetH route)
Step 1 of 1: methionine synthase (EC 2.1.1.13). Genes: HJA_15759 (A0A059F6R7)
  (6S)-5-methyl-5,6,7,8-tetrahydrofolate + L-homocysteine = (6S)-5,6,7,8-tetrahydrofolate + L-methionine [RHEA:11172]

Sub-pathway: O-acetyl-L-homoserine from L-homoserine
Step 1 of 1: homoserine O-acetyltransferase (EC 2.3.1.31). Genes: metAA (HJA_02645, A0A059FLI5)
  L-homoserine + acetyl-CoA = O-acetyl-L-homoserine + CoA [RHEA:13701]

Not placed at a step:
Other members. Genes: HJA_16186 (A0A059F728)
